# Mycolic acid biosynthesis - Paludibaculum fermentans
KEGG pathway pfer00074
Organism: Paludibaculum fermentans (Prokaryotes > Bacteria > Acidobacteriota > Paludibaculum)
Genes are placed on KEGG's reference pathway by orthology. The organism may not use every step.
Class: Metabolism > Lipid metabolism

Mycolic acids are alpha-alkyl, beta-hydroxy long-chain fatty acids, which are essential components of the cell walls of mycobacteria and related bacteria such as Nocardia and Rhodococcus. The structures of mycolic acids are composed of a meromycolic chain and an alpha-branch. Functional groups and carbon chain lengths vary depending on the genus, species and strain levels of bacteria. Corynebacteria also synthesize mycolic acids, called corynomycolic acids, which are shorter and less modified than mycobacterial mycolic acids. In mycobacteria, the biosynthetic pathway starts with de novo synthesis and elongation of fatty acids by FAS I and FAS II, respectively. FAS II products undergo further elongation, desaturation and modification to produce meromycolic acids, while carboxylation of very-long-chain acyl-CoA further elongated by FAS I yields carboxyacyl-CoA (alpha-branch). Mycolic beta-ketoester formed by condensation of the activated meromycolic chain and the carboxylated acyl chain, upon reduction, leads to the mature mycolate, TMM (trehalose monomycolate). Mycolyltransferase (Ag85) then catalyzes the transfer of a mycolate from TMM to the cell wall arabinogalactan and to other TMMs to form mAGP and TDM (trehalose dimycolate), respectively.

Reactions:
Malonyl-CoA + Acyl-carrier protein => Malonyl-[acyl-carrier protein]. Malonyl-CoA + Acyl-carrier protein <=> CoA + Malonyl-[acyl-carrier protein] (R01626, EC 2.3.1.39). Catalysed by [acyl-carrier-protein] S-malonyltransferase: fabD (IRI77_13005).
Apo-[acyl-carrier protein] => Acyl-carrier protein. CoA + Apo-[acyl-carrier protein] <=> Adenosine 3',5'-bisphosphate + Acyl-carrier protein (R01625, EC 2.7.8.7). Catalysed by holo-[acyl-carrier protein] synthase: IRI77_23540.

Other genes on the map:
acpP (IRI77_35990): acyl carrier protein [K02078]
IRI77_37845: acyl carrier protein [K02078]
IRI77_21975: acyl carrier protein [K02078]
